Organism: Spirodela polyrhiza
Source: MapMan bin assignment (MapMan store resource 545)

Genes assigned to this bin (1):
- spipo21g0009700

MapMan bin: Amino acid metabolism > amino acid degradation > aromatic amino acids > aromatic-amino-acid aminotransferase
Identifier: 4.6.8.1
Parent bin: Amino acid metabolism > amino acid degradation > aromatic amino acids
